One subsystem of EMBL GEMs Helicobacter muridarum ST1, a genome-scale metabolic model of Helicobacter muridarum ST1: 5 reactions and 4 genes.
The model file names no subsystems; reactions are grouped by the subsystem or pathway that their identifiers have in BiGG, VMH, KEGG or MetaCyc, so a group may be only a fragment of its pathway.

reaction | equation | compartment | EC | gene rule | PMID
Ribose-5-phosphate isomerase | Alpha-D-Ribose 5-phosphate <-> D-Ribulose 5-phosphate | cytosol | 5.3.1.6 | WP_034556899.1 | -
Ribulose 5-phosphate 3-epimerase | D-Ribulose 5-phosphate <-> D-Xylulose 5-phosphate | cytosol | 5.1.3.1 | WP_034557357.1 | -
Transketolase | Alpha-D-Ribose 5-phosphate + D-Xylulose 5-phosphate <-> Glyceraldehyde 3-phosphate + Sedoheptulose 7-phosphate | cytosol | 2.2.1.1 | WP_034558476.1 | -
Transaldolase | Glyceraldehyde 3-phosphate + Sedoheptulose 7-phosphate <-> D-Erythrose 4-phosphate + D-Fructose 6-phosphate | cytosol | 2.2.1.2 | WP_034557046.1 | -
Transketolase | D-Erythrose 4-phosphate + D-Xylulose 5-phosphate <-> D-Fructose 6-phosphate + Glyceraldehyde 3-phosphate | cytosol | 2.2.1.1 | WP_034558476.1 | -

Subsystem: Pentose phosphate pathway